MapMan bin: Protein biosynthesis > ribosome biogenesis > rRNA biosynthesis > ITS2 rRNA removal > polynucleotide kinase (GRC3)
Species: Petunia axillaris
Database: MapMan bin assignment (PLAZA 5.0)
Identifier: 17.1.1.9.2
Parent bin: Protein biosynthesis > ribosome biogenesis > rRNA biosynthesis > ITS2 rRNA removal

Genes assigned to this bin (1):
- Peaxi162Scf00017g02118
